Organism: Gossypium hirsutum
Source: MapMan bin assignment (PLAZA 5.0)

Genes assigned to this bin (4):
Gohir.A10G164100, Gohir.D10G170400, Gohir.D12G011200, Gohir.A12G010800

MapMan bin: External stimuli response > multi-stress > regulatory protein (TSPO)
Identifier: 26.12.1
Parent bin: External stimuli response > multi-stress
